Alpha-ribazole biosynthesis in Clostridium sulfidigenes

Class: Nucleoside biosynthesis. Proteins placed by automatic annotation (unreviewed entries).

Sub-pathway: alpha-ribazole from 5,6-dimethylbenzimidazole
Step 1 of 2: nicotinate-nucleotide--dimethylbenzimidazole phosphoribosyltransferase (EC 2.4.2.21). Genes: cobT (IO99_04165, A0A084JFZ4)
  5,6-dimethylbenzimidazole + nicotinate beta-D-ribonucleotide = alpha-ribazole 5'-phosphate + nicotinate + H(+) [RHEA:11196]
